Organism: Alkaliphilus metalliredigens QYMF. Proteins placed by automatic annotation (unreviewed entries).

Sub-pathway: L-leucine from 3-methyl-2-oxobutanoate
Step 1 of 4: 2-isopropylmalate synthase (EC 2.3.3.13). Genes: leuA (Amet_3458, A6TTR8)
  3-methyl-2-oxobutanoate + acetyl-CoA + H2O = (2S)-2-isopropylmalate + CoA + H(+) [RHEA:21524]
Step 2 of 4: 3-isopropylmalate dehydratase (EC 4.2.1.33). Genes: leuD (Amet_2962, A6TSE4), leuC (Amet_2963, A6TSE5), leuD (Amet_3456, A6TTR6), leuC (Amet_3457, A6TTR7)
  (2R,3S)-3-isopropylmalate = (2S)-2-isopropylmalate [RHEA:32287]
Step 3 of 4: 3-isopropylmalate dehydrogenase (EC 1.1.1.85). Genes: leuB (Amet_3455, A6TTR5)
  (2R,3S)-3-isopropylmalate + NAD(+) = 4-methyl-2-oxopentanoate + CO2 + NADH [RHEA:32271]
Step 4 of 4: branched-chain-amino-acid transaminase (EC 2.6.1.42). Genes: Amet_3334 (A6TTE4)
  L-leucine + 2-oxoglutarate = 4-methyl-2-oxopentanoate + L-glutamate [RHEA:18321]
  L-valine + 2-oxoglutarate = 3-methyl-2-oxobutanoate + L-glutamate [RHEA:24813]
  L-isoleucine + 2-oxoglutarate = (S)-3-methyl-2-oxopentanoate + L-glutamate [RHEA:24801]

Pathway: L-leucine biosynthesis (amino-acid biosynthesis) in Alkaliphilus metalliredigens QYMF.
